Pathway: Folate biosynthesis - Cronobacter turicensis
KEGG pathway ctu00790
Organism: Cronobacter turicensis (Prokaryotes > Bacteria > Enterobacteria > Cronobacter)
Projected from a reference pathway through KEGG orthologs, so not all of it need apply to this organism.
Class: Metabolism > Metabolism of cofactors and vitamins

## Tetrahydrofolate biosynthesis, GTP => THF (module M00126, complete in this genome)
1. GTP => Formamidopyrimidine nucleoside triphosphate. GTP + H2O <=> Formamidopyrimidine nucleoside triphosphate (R00428, EC 3.5.4.16). Catalysed by GTP cyclohydrolase IA: folE (CTU_28230).
2. Formamidopyrimidine nucleoside triphosphate => 2,5-Diaminopyrimidine nucleoside triphosphate. Formamidopyrimidine nucleoside triphosphate + H2O <=> 2,5-Diaminopyrimidine nucleoside triphosphate + Formate (R05046, EC 3.5.4.16). Catalysed by GTP cyclohydrolase IA: folE.
3. 2,5-Diaminopyrimidine nucleoside triphosphate <=> 2,5-Diamino-6-(5'-triphosphoryl-3',4'-trihydroxy-2'-oxopentyl)-amino-4-oxopyrimidine (R05048, EC 3.5.4.16). Catalysed by GTP cyclohydrolase IA: folE.
4. 2,5-Diamino-6-(5'-triphosphoryl-3',4'-trihydroxy-2'-oxopentyl)-amino-4-oxopyrimidine => 7,8-Dihydroneopterin 3'-triphosphate. 7,8-Dihydroneopterin 3'-triphosphate + H2O <=> 2,5-Diamino-6-(5'-triphosphoryl-3',4'-trihydroxy-2'-oxopentyl)-amino-4-oxopyrimidine (R04639, EC 3.5.4.16). Catalysed by GTP cyclohydrolase IA: folE.
5. 7,8-Dihydroneopterin 3'-triphosphate => Dihydroneopterin phosphate. 7,8-Dihydroneopterin 3'-triphosphate + H2O <=> Dihydroneopterin phosphate + Diphosphate (R04638, EC 3.6.1.67). Catalysed by dihydroneopterin triphosphate diphosphatase: nudB (CTU_25470).
6. Dihydroneopterin phosphate => 7,8-Dihydroneopterin. Reaction R04621. No gene is listed for this step.
7. 7,8-Dihydroneopterin => 6-(Hydroxymethyl)-7,8-dihydropterin. 7,8-Dihydroneopterin <=> Glycolaldehyde + 6-(Hydroxymethyl)-7,8-dihydropterin (R03504, EC 4.1.2.25). Catalysed by 7,8-dihydroneopterin aldolase/epimerase/oxygenase: folB (CTU_35270).
8. 6-(Hydroxymethyl)-7,8-dihydropterin => 6-Hydroxymethyl-7,8-dihydropterin diphosphate. ATP + 6-(Hydroxymethyl)-7,8-dihydropterin <=> AMP + 6-Hydroxymethyl-7,8-dihydropterin diphosphate (R03503, EC 2.7.6.3). Catalysed by 2-amino-4-hydroxy-6-hydroxymethyldihydropteridine diphosphokinase: folK (CTU_07730).
9. From the product of step 7: 6-(Hydroxymethyl)-7,8-dihydropterin => Dihydropteroate. 6-(Hydroxymethyl)-7,8-dihydropterin + 4-Aminobenzoate <=> Dihydropteroate + H2O (R03066, EC 2.5.1.15). Catalysed by dihydropteroate synthase: folP (CTU_04040).
10. From the product of step 8: 6-Hydroxymethyl-7,8-dihydropterin diphosphate => Dihydropteroate. 6-Hydroxymethyl-7,8-dihydropterin diphosphate + 4-Aminobenzoate <=> Diphosphate + Dihydropteroate (R03067, EC 2.5.1.15). Catalysed by dihydropteroate synthase: folP.
11. Dihydropteroate => Dihydrofolate. ATP + Dihydropteroate + L-Glutamate <=> ADP + Orthophosphate + Dihydrofolate (R02237, EC 6.3.2.12, 6.3.2.17). Catalysed by dihydrofolate synthase / folylpolyglutamate synthase: folC (CTU_29430).
12. Dihydrofolate <=> Tetrahydrofolate. Tetrahydrofolate + NAD+ <=> Dihydrofolate + NADH + H+ (R00936, EC 1.5.1.3). Catalysed by dihydrofolate reductase: folA (CTU_06800); dihydromonapterin reductase / dihydrofolate reductase: folM (CTU_20270). Alternatively: Tetrahydrofolate + NADP+ <=> Dihydrofolate + NADPH + H+ (R00939, EC 1.5.1.3). Catalysed by dihydrofolate reductase: folA; dihydromonapterin reductase / dihydrofolate reductase: folM.

## PreQ1 biosynthesis, GTP => 7-Aminomethyl-7-deazaguanine (module M00988, complete in this genome)
1. GTP => Formamidopyrimidine nucleoside triphosphate. Reaction R00428 (folE), as in step 1 of module M00126.
2. Formamidopyrimidine nucleoside triphosphate => 2,5-Diaminopyrimidine nucleoside triphosphate. Reaction R05046 (folE), as in step 2 of module M00126.
3. 2,5-Diaminopyrimidine nucleoside triphosphate => 2,5-Diamino-6-(5'-triphosphoryl-3',4'-trihydroxy-2'-oxopentyl)-amino-4-oxopyrimidine. Reaction R05048 (folE), as in step 3 of module M00126.
4. 2,5-Diamino-6-(5'-triphosphoryl-3',4'-trihydroxy-2'-oxopentyl)-amino-4-oxopyrimidine => 7,8-Dihydroneopterin 3'-triphosphate. Reaction R04639 (folE), as in step 4 of module M00126.
5. 7,8-Dihydroneopterin 3'-triphosphate => 6-Carboxy-5,6,7,8-tetrahydropterin. 7,8-Dihydroneopterin 3'-triphosphate + H2O <=> 6-Carboxy-5,6,7,8-tetrahydropterin + Acetaldehyde + Triphosphate (R09959, EC 4.1.2.50). Catalysed by 6-pyruvoyltetrahydropterin/6-carboxytetrahydropterin synthase: ygcM (CTU_33310).
6. 6-Carboxy-5,6,7,8-tetrahydropterin => 7-Carboxy-7-carbaguanine. 6-Carboxy-5,6,7,8-tetrahydropterin <=> 7-Carboxy-7-carbaguanine + Ammonia (R10002, EC 4.3.99.3). Catalysed by 7-carboxy-7-deazaguanine synthase: ygcF (CTU_33320).
7. 7-Carboxy-7-carbaguanine => 7-Cyano-7-carbaguanine. 2 ATP + Ammonia + 7-Carboxy-7-carbaguanine <=> 2 AMP + 2 Diphosphate + 7-Cyano-7-carbaguanine (R09978, EC 6.3.4.20). Catalysed by 7-cyano-7-deazaguanine synthase: queC (CTU_10290).
8. 7-Cyano-7-carbaguanine => 7-Aminomethyl-7-carbaguanine. 7-Aminomethyl-7-carbaguanine + 2 NADP+ <=> 7-Cyano-7-carbaguanine + 2 NADPH + 2 H+ (R07605, EC 1.7.1.13). Catalysed by 7-cyano-7-deazaguanine reductase: queF (CTU_33510).

## Molybdenum cofactor biosynthesis, GTP => molybdenum cofactor (module M00880, complete in this genome)
1. GTP => (8S)-3',8-Cyclo-7,8-dihydroguanosine 5'-triphosphate. GTP + S-Adenosyl-L-methionine + Reduced acceptor <=> (8S)-3',8-Cyclo-7,8-dihydroguanosine 5'-triphosphate + 5'-Deoxyadenosine + L-Methionine + Acceptor (R09394, EC 4.1.99.22). Catalysed by GTP 3',8-cyclase: moaA (CTU_13810).
2. (8S)-3',8-Cyclo-7,8-dihydroguanosine 5'-triphosphate => Precursor Z. (8S)-3',8-Cyclo-7,8-dihydroguanosine 5'-triphosphate + H2O <=> Precursor Z + Diphosphate (R11372, EC 4.6.1.17). Catalysed by cyclic pyranopterin monophosphate synthase: moaC (CTU_13830).
3. Precursor Z => Molybdopterin. Precursor Z + 2 Thiocarboxy-[sulfur-carrier protein] <=> Molybdopterin + 2 Sulfur-carrier protein (R09395, EC 2.8.1.12). Catalysed by molybdopterin synthase catalytic subunit: moaE (CTU_13850).
4. Molybdopterin => Adenylated molybdopterin. ATP + Molybdopterin <=> Diphosphate + Adenylated molybdopterin (R09726, EC 2.7.7.75). Catalysed by molybdopterin adenylyltransferase: moaB (CTU_13820); molybdopterin adenylyltransferase: mog (CTU_06360).
5. Adenylated molybdopterin => Molybdoenzyme molybdenum cofactor. Adenylated molybdopterin + Molybdate <=> Molybdoenzyme molybdenum cofactor + AMP + H2O (R09735, EC 2.10.1.1). Catalysed by molybdopterin molybdotransferase: moeA (CTU_14330).

## Further reactions
- GTP => 2,5-Diamino-6-(5-phospho-D-ribosylamino)pyrimidin-4(3H)-one. GTP + 4 H2O <=> Formate + 2,5-Diamino-6-(5-phospho-D-ribosylamino)pyrimidin-4(3H)-one + 2 Orthophosphate (R00425, EC 3.5.4.25). Catalysed by GTP cyclohydrolase II: ribA (CTU_23440).
- 7,8-Dihydroneopterin 3'-triphosphate => 6-Pyruvoyltetrahydropterin. 7,8-Dihydroneopterin 3'-triphosphate <=> 6-Pyruvoyltetrahydropterin + Triphosphate (R04286, EC 4.2.3.12). Catalysed by 6-pyruvoyltetrahydropterin/6-carboxytetrahydropterin synthase: ygcM.
- 7,8-Dihydroneopterin => 7,8-Dihydroxanthopterin. 7,8-Dihydroneopterin + Oxygen <=> 7,8-Dihydroxanthopterin + Formate + Glycolaldehyde (R11037, EC 1.13.11.81). Catalysed by 7,8-dihydroneopterin aldolase/epimerase/oxygenase: folB.
- 7,8-Dihydroneopterin <=> 7,8-Dihydromonapterin (R11073, EC 5.1.99.8). Catalysed by 7,8-dihydroneopterin aldolase/epimerase/oxygenase: folB.
- 7,8-Dihydromonapterin => 5,6,7,8-Tetrahydromonapterin. 5,6,7,8-Tetrahydromonapterin + NADP+ <=> 7,8-Dihydromonapterin + NADPH + H+ (R11019, EC 1.5.1.50). Catalysed by dihydromonapterin reductase / dihydrofolate reductase: folM.
- Dihydrofolate <=> Folate. Dihydrofolate + NAD+ <=> Folate + NADH + H+ (R02235, EC 1.5.1.3). Catalysed by dihydrofolate reductase: folA.
- Folate => Tetrahydrofolate. Tetrahydrofolate + 2 NAD+ <=> Folate + 2 NADH + 2 H+ (R00937, EC 1.5.1.3). Catalysed by dihydrofolate reductase: folA.
- Tetrahydrofolate <=> THF-L-glutamate. ATP + Tetrahydrofolate + L-Glutamate <=> ADP + Orthophosphate + THF-L-glutamate (R00942, EC 6.3.2.17). Catalysed by dihydrofolate synthase / folylpolyglutamate synthase: folC.
- Folate => Tetrahydrofolate. Tetrahydrofolate + 2 NADP+ <=> Folate + 2 NADPH + 2 H+ (R00940, EC 1.5.1.3). Catalysed by dihydrofolate reductase: folA.
- Dihydrofolate <=> Folate. Dihydrofolate + NADP+ <=> Folate + NADPH + H+ (R02236, EC 1.5.1.3). Catalysed by dihydrofolate reductase: folA.
- 7,8-Dihydrobiopterin => Tetrahydrobiopterin. Tetrahydrobiopterin + NADP+ <=> 7,8-Dihydrobiopterin + NADPH + H+ (R11765, EC 1.5.1.3). Catalysed by dihydrofolate reductase: folA.
- Molybdoenzyme molybdenum cofactor => Guanylyl molybdenum cofactor. Molybdoenzyme molybdenum cofactor + GTP <=> Guanylyl molybdenum cofactor + Diphosphate (R11581, EC 2.7.7.77). Catalysed by molybdenum cofactor guanylyltransferase: mobA (CTU_41970).
- Molybdoenzyme molybdenum cofactor => Cytidylyl molybdenum cofactor. Molybdoenzyme molybdenum cofactor + CTP <=> Cytidylyl molybdenum cofactor + Diphosphate (R11582, EC 2.7.7.76). Catalysed by molybdenum cofactor cytidylyltransferase: CTU_40890.
- Chorismate => 4-Amino-4-deoxychorismate. Chorismate + L-Glutamine <=> 4-Amino-4-deoxychorismate + L-Glutamate (R01716, EC 2.6.1.85). Catalysed by para-aminobenzoate synthetase component II: pabA (CTU_38780); para-aminobenzoate synthetase component I: pabB (CTU_24950).
- 4-Amino-4-deoxychorismate => 4-Aminobenzoate. 4-Amino-4-deoxychorismate <=> 4-Aminobenzoate + Pyruvate (R05553, EC 4.1.3.38). Catalysed by 4-amino-4-deoxychorismate lyase: pabC (CTU_16750).
- THF-polyglutamate <=> THF-polyglutamate. ATP + THF-polyglutamate(n) + L-Glutamate <=> ADP + Orthophosphate + THF-polyglutamate(n+1) (R04241, EC 6.3.2.17). Catalysed by dihydrofolate synthase / folylpolyglutamate synthase: folC.

## Modules complete in this genome
- Tetrahydrofolate biosynthesis, GTP => THF (M00126)
- Molybdenum cofactor biosynthesis, GTP => molybdenum cofactor (M00880)
- PreQ1 biosynthesis, GTP => 7-Aminomethyl-7-deazaguanine (M00988)
